Pathway: Starch and sucrose metabolism - Aeromicrobium yanjiei
KEGG pathway aef00500
Organism: Aeromicrobium yanjiei (Prokaryotes > Bacteria > Actinomycetota > Aeromicrobium)
Genes are placed on KEGG's reference pathway by orthology. The organism may not use every step.
Class: Metabolism > Carbohydrate metabolism

Trehalose biosynthesis, D-glucose-1P => trehalose (module M00565, partly present):
1) D-Glucose 1-phosphate => ADP-glucose. Reaction R00948. No gene is listed for this step.
2) ADP-glucose => Amylose. Reaction R02421. No gene is listed for this step.
3) Amylose <=> Starch (R02110, EC 2.4.1.18). Catalysed by 1,4-alpha-glucan branching enzyme: glgB (GEV26_12285).
4) Starch => Maltodextrin. Starch + n H2O <=> (n+1) Maltodextrin (R11261, EC 3.2.1.68). Catalysed by isoamylase: glgX (GEV26_12335), glgX (GEV26_12310).
5) Maltodextrin <=> 1-alpha-D-[(1->4)-alpha-D-Glucosyl](n-1)-alpha-D-glucopyranoside (R01824, EC 5.4.99.15). Catalysed by (1->4)-alpha-D-glucan 1-alpha-D-glucosylmutase: treY (GEV26_12330).
6) 1-alpha-D-[(1->4)-alpha-D-Glucosyl](n-1)-alpha-D-glucopyranoside => alpha,alpha-Trehalose. 1-alpha-D-[(1->4)-alpha-D-Glucosyl](n-1)-alpha-D-glucopyranoside + H2O <=> alpha,alpha-Trehalose + Maltodextrin (R11256, EC 3.2.1.141). Catalysed by maltooligosyltrehalose trehalohydrolase: treZ (GEV26_12325).

Further reactions:
- D-Glucose 1-phosphate => UDP-glucose. UTP + D-Glucose 1-phosphate <=> Diphosphate + UDP-glucose (R00289, EC 2.7.7.9). Catalysed by UTP--glucose-1-phosphate uridylyltransferase: GEV26_14065.
- Starch => D-Glucose 1-phosphate. Starch + Orthophosphate <=> Amylose + D-Glucose 1-phosphate (R02111, EC 2.4.1.1). Catalysed by 4-alpha-glucanotransferase: malQ (GEV26_12340).
- D-Glucose => D-Glucose 6-phosphate. ATP + D-Glucose <=> ADP + D-Glucose 6-phosphate (R00299, EC 2.7.1.2). Catalysed by glucokinase: GEV26_06780, GEV26_06785.
- alpha,alpha-Trehalose => D-Glucose + beta-D-Glucose 1-phosphate. alpha,alpha-Trehalose + Orthophosphate <=> D-Glucose + beta-D-Glucose 1-phosphate (R02727, EC 2.4.1.64). Catalysed by alpha,alpha-trehalose phosphorylase: GEV26_00580.
- D-Glucose 6-phosphate <=> D-Fructose 6-phosphate (R00771, EC 5.3.1.9). Catalysed by glucose-6-phosphate isomerase: GEV26_07920.
- UDP-glucose + D-Glucose 6-phosphate => alpha,alpha'-Trehalose 6-phosphate. UDP-glucose + alpha-D-Glucose 6-phosphate <=> UDP + alpha,alpha'-Trehalose 6-phosphate (R02737, EC 2.4.1.15). Catalysed by trehalose 6-phosphate synthase: GEV26_03095.
- alpha,alpha'-Trehalose 6-phosphate => alpha,alpha-Trehalose. alpha,alpha'-Trehalose 6-phosphate + H2O <=> alpha,alpha-Trehalose + Orthophosphate (R02778, EC 3.1.3.12). Catalysed by trehalose 6-phosphate phosphatase: otsB (GEV26_03115).
- alpha-Maltose 1-phosphate => Amylose. alpha-Maltose 1-phosphate + Amylose(n) <=> Orthophosphate + Amylose(n+2) (R09994, EC 2.4.99.16). Catalysed by starch synthase (maltosyl-transferring): GEV26_12300.
- Cellobiose => D-Glucose. Cellobiose + H2O <=> 2 D-Glucose (R00306, EC 3.2.1.21). Catalysed by beta-glucosidase: GEV26_05015; beta-glucosidase: GEV26_11270.
- Cellulose => Cellodextrin. Cellulose + H2O <=> Cellulose + Cellodextrin (R11307, EC 3.2.1.4). Catalysed by endoglucanase: GEV26_13870.
- Cellodextrin => Cellobiose + D-Glucose. Cellodextrin + (n-2) H2O <=> (n-2) D-Glucose + Cellobiose (R02887, EC 3.2.1.21). Catalysed by beta-glucosidase: GEV26_05015; beta-glucosidase: GEV26_11270.
- Cellodextrin <=> Cellobiose (R11308, EC 3.2.1.4). Catalysed by endoglucanase: GEV26_13870.
- Starch <=> Dextrin + Maltose (R02112, EC 3.2.1.1). Catalysed by maltose alpha-D-glucosyltransferase / alpha-amylase: treS (GEV26_12295).
- Maltose => D-Glucose. Maltose + H2O <=> 2 D-Glucose (R00028, EC 3.2.1.20). Catalysed by alpha-glucosidase: GEV26_05335.
- Maltose <=> alpha,alpha-Trehalose (R01557, EC 5.4.99.16). Catalysed by maltose alpha-D-glucosyltransferase / alpha-amylase: treS.
- Maltose => D-Glucose + Amylose. Amylose + n D-Glucose <=> n Maltose (R05196, EC 2.4.1.25). Catalysed by 4-alpha-glucanotransferase: malQ.
- Maltose => alpha-Maltose 1-phosphate. ATP + Maltose <=> ADP + alpha-Maltose 1-phosphate (R09945, EC 2.7.1.175). Catalysed by maltokinase: GEV26_12290.
- Maltodextrin => Maltose. Maltodextrin + H2O <=> Maltose (R11262, EC 3.2.1.1). Catalysed by maltose alpha-D-glucosyltransferase / alpha-amylase: treS.
- Sucrose => D-Glucose + D-Fructose. Sucrose + H2O <=> D-Fructose + D-Glucose (R00801, EC 3.2.1.20). Catalysed by alpha-glucosidase: GEV26_05335.
- D-Fructose => D-Fructose 6-phosphate. ATP + D-Fructose <=> ADP + D-Fructose 6-phosphate (R00760, EC 2.7.1.4). Catalysed by fructokinase: GEV26_16845.
- beta-D-Glucoside => D-Glucose. beta-D-Glucoside + H2O <=> D-Glucose + ROH (R03527, EC 3.2.1.21). Catalysed by beta-glucosidase: GEV26_05015; beta-glucosidase: GEV26_11270.
